Disease: Bartter disease type 5
Species: Mus musculus
Database: Rat Genome Database disease ontology annotations
Description: A Bartter disease that has material basis in mutation in the MAGED2 gene on chromosome Xp11.
Identifier: DOID:0110147
Synonyms: BARTS5; Bartter syndrome, type 5, antenatal, transient; MAGED2-RELATED CONDITION; transient antenatal Bartter syndrome-5
Parent terms: is a Bartter disease
Evidence codes: ISO sequence orthology

Genes annotated directly (1):
- Maged2 (MAGE family member D2): ISO from OMIM; ISO from ClinVar PMID:25741868
